Pyridoxal phosphate biosynthesis in Granulosicoccus antarcticus IMCC3135

Genome GCF_002215215.1 (Gammaproteobacteria); 6 of 8 orthologous groups present.

- PdxB, 4-phosphoerythronate dehydrogenase (COG1052; EC 1.1.1.290): IMCC3135_RS00780 (WP_088915838.1, 313 aa), IMCC3135_RS07150 (WP_088916985.1, 320 aa), IMCC3135_RS20155 (WP_205737631.1, 323 aa), IMCC3135_RS20780 (WP_088919343.1, 317 aa), IMCC3135_RS31300 (WP_088921164.1, 321 aa)
- dxs, Deoxyxylulose-5-phosphate synthase (COG1154; EC 2.2.1.7): IMCC3135_RS29745 (WP_088920889.1, 648 aa)
- pdxA, 4-hydroxy-L-threonine phosphate dehydrogenase PdxA (COG1995; EC 1.1.1.262): IMCC3135_RS10355 (WP_088917536.1, 344 aa)
- pdxJ, Pyridoxine 5'-phosphate synthase PdxJ (COG0854; EC 2.6.99.2): IMCC3135_RS05340 (WP_088916663.1, 246 aa), IMCC3135_RS11245 (WP_088917684.1, 245 aa)
- pdxK, Pyridoxal/pyridoxine/pyridoxamine kinase (COG2240; EC 2.7.1.35): IMCC3135_RS13560 (WP_088918113.1, 271 aa)
- pdxH, Pyridoxine/pyridoxamine 5'-phosphate oxidase (COG0259; EC 1.4.3.5): IMCC3135_RS10415 (WP_088917548.1, 222 aa)
Not found in this genome: SNZ1 (COG0214), SNZ2 (COG0311)
